A pathway in Pan troglodytes.

How the pathway is wired (the order is not curated; it follows the arrows of the diagram):
1. FASLG binds FAS
2. FAS leads to FADD
3. FADD leads to CASP8
4. CASP8 leads to BID
5. CASP8 leads to (CASP7, CASP6, CASP3)
6. BID leads to (BAK1, BAX)
7. (BAK1, BAX) is converted to mitochondria
8. mitochondria leads to (DIABLO, HTRA2)
9. mitochondria leads to (AIFM1, ENDOG)
10. (DIABLO, HTRA2) inhibits IAPs
11. IAPs inhibits CASP9
12. IAPs inhibits (CASP7, CASP6, CASP3)
13. (CASP7, CASP6, CASP3) leads to [APOPTOSIS]
14. (AIFM1, ENDOG) leads to DNA [nucleus]
15. DNA [nucleus] leads to [APOPTOSIS]
16. Lytic granule leads to PRF1
17. PRF1 leads to (CASP7, CASP6, CASP3)
18. PRF1 leads to [APOPTOSIS]
19. PAMAM leads to mitochondria
20. Lysosomal impairment leads to Cathepsins
21. Cathepsins inhibits BCL2
22. BCL2 inhibits mitochondria
23. CYCS leads to APAF1
24. APAF1 leads to CASP9
25. CFLAR inhibits CASP8
26. Ag NP leads to endoplasmic reticulum
27. endoplasmic reticulum leads to Ca²⁺
28. endoplasmic reticulum leads to (CASP7, CASP6, CASP3) (with CASP9)
29. endoplasmic reticulum leads to [UPR]
30. Ca²⁺ leads to mitochondria
31. [UPR] leads to DNA [nucleus]
32. Au NP leads to endoplasmic reticulum

Members (20): BCL2, FADD, CASP8, AIFM1, DIABLO, CASP7, BAK1, FASLG, CASP9, CFLAR, FAS, BID, CYCS, APAF1, CASP6, CASP3, BAX, PRF1, ENDOG, HTRA2

Compounds: TiO₂ NP (NanoParticle Ontology NPO_1485), Au NP (NanoParticle Ontology NPO_401), Polystyrene NP (CHEBI:134403), Nanohorn (NanoParticle Ontology NPO_457), DNA (CHEBI:16991), Ca²⁺ (PubChem-compound 271), PAMAM (NanoParticle Ontology NPO_965), Ag NP (NanoParticle Ontology NPO_1892)

This is the pathway: Nanomaterial induced apoptosis
Pan troglodytes pathway, WikiPathways WP2507
This pathway was inferred from Homo sapiens pathway WP2507.gpml (WP2507_r139971) with a 95.0% conversion rate.
Classified as: nanomaterial response pathway; apoptotic cell death pathway

Apotosis caused by nanomaterials, such as single-walled carbon nanohorns, titanium oxide, and polystyrene nanoparticles, may be induced through lysosomal impairment. For example, PAMAMs have been found to cause mitochondrial membrane destabilization, and silver and gold nanoparticles are reported to induce ER stress, which may lead to cytochrome c release from mitochondria.

Proteins on this pathway have targeted assays available via the CPTAC Assay Portal

Linked pathways: UPR; APOPTOSIS
Literature for components:
- TiO₂ NP: PMID 20398356
- Au NP: PMID 22107733
- Polystyrene NP: PMID 19206551
- Nanohorn: PMID 22209643
- PAMAM: PMID 19643170
- Ag NP: PMID 22064246
References:
- Tsai YY et al. (2011) Identification of the nanogold particle-induced endoplasmic reticulum stress by omic techniques and systems biology analysis. ACS Nano. PMID 22107733
- Hussain S et al. (2010) Carbon black and titanium dioxide nanoparticles elicit distinct apoptotic pathways in bronchial epithelial cells. Part Fibre Toxicol. PMID 20398356
- Xia T et al. (2008) Cationic polystyrene nanosphere toxicity depends on cell-specific endocytic and mitochondrial injury pathways. ACS Nano. PMID 19206551
- Lee JH et al. (2009) Nanosized polyamidoamine (PAMAM) dendrimer-induced apoptosis mediated by mitochondrial dysfunction. Toxicol Lett. PMID 19643170
- Zhang R et al. (2012) Endoplasmic reticulum stress signaling is involved in silver nanoparticles-induced apoptosis. Int J Biochem Cell Biol. PMID 22064246
- Tahara Y et al. (2012) Lysosomal membrane destabilization induced by high accumulation of single-walled carbon nanohorns in murine macrophage RAW 264.7. Biomaterials. PMID 22209643
- Andón FT et al. (2012) Programmed Cell Death: Molecular Mechanisms and Implications for Safety Assessment of Nanomaterials. Acc Chem Res. PMID 22720979